Organism: Flavobacterium swingsii. Proteins placed by automatic annotation (unreviewed entries).

Sub-pathway: L-lysine from L-alpha-aminoadipate (fungal route)
Step 3 of 3: saccharopine dehydrogenase (NAD(+), L-lysine-forming) (EC 1.5.1.7). Genes: SAMN05660845_0716 (A0A1I0WDZ7)
  L-saccharopine + NAD(+) + H2O = L-lysine + 2-oxoglutarate + NADH + H(+) [RHEA:12440]

Pathway: L-lysine biosynthesis via AAA pathway (amino-acid biosynthesis) in Flavobacterium swingsii.
